RNA processing > RNA 3'-end processing > mRNA polyadenylation > Cleavage and Polyadenylation Specificity Factor (CPSF) complex > component Fip1
Daucus carota, MapMan bin assignment (PLAZA 5.0)

Identifier: 16.3.1.2.6
Parent bin: RNA processing > RNA 3'-end processing > mRNA polyadenylation > Cleavage and Polyadenylation Specificity Factor (CPSF) complex

Genes assigned to this bin (2):
- DCAR_019379
- DCAR_020882
